EMBL GEMs Candidatus Vesicomyosocius okutanii HA: Glycine, serine, alanine, and threonine metabolism
Organism: Candidatus Vesicomyosocius okutanii HA
3 reactions and 2 genes.
The model file names no subsystems; reactions are grouped by the subsystem or pathway that their identifiers have in BiGG, VMH, KEGG or MetaCyc, so a group may be only a fragment of its pathway.

- L-Homoserine + Nicotinamide adenine dinucleotide <=> L-Aspartate 4-semialdehyde + H+ + Nicotinamide adenine dinucleotide - reduced in the cytosol. HSDx (EC 1.1.1.3), encoded by WP_011930088.1.
- L-Allo-threonine => Acetaldehyde + Glycine in the cytosol. L-allo-Threonine Aldolase (EC 4.1.2.5), encoded by WP_011929970.1.
- L-Threonine => Acetaldehyde + Glycine in the cytosol. Threonine aldolase (EC 4.1.2.5), encoded by WP_011929970.1.

Genes: WP_011930088.1, WP_011929970.1